# Drug metabolism - other enzymes - Bactrocera oleae (olive fruit fly)
KEGG pathway bod00983
Organism: Bactrocera oleae (olive fruit fly) (Eukaryotes > Animals > Insects > Diptera)
Genes are placed on KEGG's reference pathway by orthology. The organism may not use every step.
Class: Metabolism > Xenobiotics biodegradation and metabolism

## Reactions
- Capecitabine (JAN/USP/INN) => 5'-Deoxy-5-fluorocytidine. Capecitabine + H2O <=> 5'-Deoxy-5-fluorocytidine + 1-Pentanol + CO2 (R08220, EC 3.1.1.1). Catalysed by carboxylesterase 1: Nlg4 (106616516), Est-P (106620699).
- 5'-Deoxy-5-fluorocytidine => Doxifluridine (JP19/INN). 5'-Deoxy-5-fluorocytidine + H2O <=> 5'-Deoxy-5-fluorouridine + Ammonia (R08221, EC 3.5.4.5). Catalysed by cytidine deaminase: 106622296, 106622307.
- Fluorouracil (JP19/USP/INN) => 5,6-Dihydro-5-fluorouracil. 5-FU + NADPH + H+ <=> 5,6-Dihydro-5-fluorouracil + NADP+ (R08226, EC 1.3.1.2). Catalysed by dihydropyrimidine dehydrogenase (NADP+): 106615762, su(r) (106615819).
- 5,6-Dihydro-5-fluorouracil => alpha-Fluoro-beta-ureidopropionic acid. 5,6-Dihydro-5-fluorouracil + H2O <=> alpha-Fluoro-beta-ureidopropionic acid (R08227, EC 3.5.2.2). Catalysed by dihydropyrimidinase: CRMP (106618257).
- alpha-Fluoro-beta-ureidopropionic acid => alpha-Fluoro-beta-alanine. alpha-Fluoro-beta-ureidopropionic acid + H2O <=> alpha-Fluoro-beta-alanine + CO2 + Ammonia (R08228, EC 3.5.1.6). Catalysed by beta-ureidopropionase: pyd3 (106624241).
- Fluorouracil (JP19/USP/INN) <=> 5-Fluorouridine. 5-FU + alpha-D-Ribose 1-phosphate <=> 5-Fluorouridine + Orthophosphate (R08229, EC 2.4.2.3). Catalysed by uridine phosphorylase: 106617304, 106617789, 106623713.
- 5-Fluorouridine => 5-Fluorouridine monophosphate. 5-Fluorouridine + ATP <=> 5-Fluorouridine monophosphate + ADP (R08232, EC 2.7.1.48). Catalysed by uridine kinase: Uck (106614374), l(2)k01209 (106615373).
- 5-Fluorouridine monophosphate => 5-Fluorouridine diphosphate. ATP + 5-Fluorouridine monophosphate <=> ADP + 5-Fluorouridine diphosphate (R11891, EC 2.7.4.14). Catalysed by UMP-CMP kinase: Cmpk (106618349).
- 5-Fluorouridine diphosphate => 5-Fluorodeoxyuridine diphosphate. 5-Fluorodeoxyuridine diphosphate + Thioredoxin disulfide + H2O <=> 5-Fluorouridine diphosphate + Thioredoxin (R11893, EC 1.17.4.1). Catalysed by ribonucleoside-diphosphate reductase subunit M1: RnrL (106627109); ribonucleoside-diphosphate reductase subunit M2: RnrS (106627459).
- 5-Fluorodeoxyuridine diphosphate => 5-Fluorodeoxyuridine triphosphate. ATP + 5-Fluorodeoxyuridine diphosphate <=> ADP + 5-Fluorodeoxyuridine triphosphate (R11895, EC 2.7.4.6). Catalysed by nucleoside-diphosphate kinase: nmdyn-D6 (106616709), awd (106619110), 106624741, nmdyn-D7 (106627785).
- 5-Fluorodeoxyuridine triphosphate => 5-Fluorodeoxyuridine monophosphate. 5-Fluorodeoxyuridine triphosphate + H2O <=> 5-Fluorodeoxyuridine monophosphate + Diphosphate (R11896, EC 3.6.1.23). Catalysed by dUTP diphosphatase: dUTPase (106623923).
- 5-Fluorodeoxyuridine monophosphate => 5-Fluorodeoxyuridine diphosphate. ATP + 5-Fluorodeoxyuridine monophosphate <=> ADP + 5-Fluorodeoxyuridine diphosphate (R11892, EC 2.7.4.14). Catalysed by UMP-CMP kinase: Cmpk.
- 5-Fluorouridine diphosphate => 5-Fluorouridine triphosphate. ATP + 5-Fluorouridine diphosphate <=> ADP + 5-Fluorouridine triphosphate (R11894, EC 2.7.4.6). Catalysed by nucleoside-diphosphate kinase: nmdyn-D6, awd, 106624741, nmdyn-D7.
- Fluorouracil (JP19/USP/INN) => 5-Fluorouridine monophosphate. 5-FU + 5-Phospho-alpha-D-ribose 1-diphosphate <=> 5-Fluorouridine monophosphate + Diphosphate (R08231, EC 2.4.2.10). Catalysed by uridine monophosphate synthetase: r-l (106617397).
- Mercaptopurine (INN) => 6-Thiourate. 6-Mercaptopurine + 2 H2O + 2 Oxygen <=> 6-Thiourate + 2 Hydrogen peroxide (R08235, EC 1.17.3.2). Catalysed by xanthine dehydrogenase/oxidase: 106616535, ry (106619481), 106623490, 106623495.
- 6-Thioinosine-5'-monophosphate => 6-Thioxanthine 5'-monophosphate. 6-Thioinosine-5'-monophosphate + NAD+ + H2O <=> 6-Thioxanthine 5'-monophosphate + NADH + H+ (R08240, EC 1.1.1.205). Catalysed by IMP dehydrogenase: ras (106616834).
- 6-Thioxanthine 5'-monophosphate => 6-Thioguanosine monophosphate. 6-Thioxanthine 5'-monophosphate + ATP + L-Glutamine + H2O <=> 6-Thioguanosine monophosphate + AMP + Diphosphate + L-Glutamate (R08244, EC 6.3.5.2). Catalysed by GMP synthase (glutamine-hydrolysing): bur (106622434).
- 6-Mercaptopurine ribonucleoside triphosphate => 6-Thioinosine-5'-monophosphate. 6-Mercaptopurine ribonucleoside triphosphate + H2O <=> 6-Thioinosine-5'-monophosphate + Diphosphate (R08243, EC 3.6.1.66). Catalysed by XTP/dITP diphosphohydrolase: 106615289.
- N-Acetylisoniazid => Isonicotinic acid + Acetylhydrazine. N-Acetylisoniazid + H2O <=> Acetylhydrazine + Isonicotinic acid (R08249, EC 3.1.1.1). Catalysed by carboxylesterase 1: Nlg4, Est-P.
- Hepatotoxins => R-S-Glutathione. Hepatotoxins + Glutathione <=> R-S-Glutathione (R11905, EC 2.5.1.18). Catalysed by glutathione S-transferase: 106614225, GstT4 (106614650), 106615159, 106615160, 106615161, 106615162, 106615165, GstD11 (106615180), 106615676, 106615679, 106616574, 106616580, 106616594, GstT3 (106619263), GstE11 (106620751), GstE10 (106620897), 106620898, 106620900, 106620904, 106620910, 106620911, 106621317, 106624339, GstE13 (106624409), 106626856, GstE12 (106626929).
- Isoniazid (JP19/USP/INN) => Hydrazine + Isonicotinic acid. Isoniazid + H2O <=> Isonicotinic acid + Hydrazine (R08251, EC 3.1.1.1). Catalysed by carboxylesterase 1: Nlg4, Est-P.
- Irinotecan (INN) => SN-38. Irinotecan + H2O <=> SN-38 + 1,4'-Bipiperidine-1'-carboxylic acid (R08255, EC 3.1.1.1). Catalysed by carboxylesterase 1: Nlg4, Est-P.
- SN-38 => SN38 glucuronide. SN-38 + UDP-glucuronate <=> SN38 glucuronide + UDP (R08259, EC 2.4.1.17). Catalysed by glucuronosyltransferase: Ugt317A1 (106614487), 106616190, 106616191, 106616199, Ugt316A1 (106616285), Ugt36A1 (106617669), 106620162, 106623376, 106623379, 106626153, 106627558, 106627564, 106627569.
- SN38 glucuronide => SN-38. SN38 glucuronide + H2O <=> SN-38 + D-Glucuronate (R08260, EC 3.2.1.31). Catalysed by beta-glucuronidase: 106623562, 106624284.
- NPC => SN-38. NPC + H2O <=> SN-38 + 4-Amino-1-piperidinecarboxylic acid (R08258, EC 3.1.1.1). Catalysed by carboxylesterase 1: Nlg4, Est-P.
